KBase model GCF_000024165.1: Nicotinate and nicotinamide metabolism
Organism: Candidatus Accumulibacter phosphatis
11 reactions and 10 genes.
The model file names no subsystems; reactions are grouped by the subsystem or pathway that their identifiers have in BiGG, VMH, KEGG or MetaCyc, so a group may be only a fragment of its pathway.

reaction | equation | compartment | EC | gene rule | PMID
Nicotinamide ribonucleotide phosphohydrolase | H2O + Nicotinamide ribonucleotide => Phosphate + N-Ribosylnicotinamide | cytosol | 3.1.3.5 | CAP2UW1_RS09365 and CAP2UW1_RS09425 | -
NADPH:NAD+ oxidoreductase (B-specific) | NAD + NADPH <=> NADH + NADP | cytosol | 1.6.1.1, 1.6.1.2, 1.6.1.3 | CAP2UW1_RS20770 or CAP2UW1_RS20775 | -
ATP:NAD+ 2'-phosphotransferase | ATP + NAD <=> NADP + ADP + H+ | cytosol | 2.7.1.23 | CAP2UW1_RS02495 | -
L-aspartate:oxygen oxidoreductase | O2 + L-Aspartate => H2O2 + H+ + Iminoaspartate | cytosol | 1.4.3.16 | CAP2UW1_RS07690 | -
glycerone phosphate:iminosuccinate alkyltransferase (cyclizing) | Glycerone-phosphate + Iminoaspartate => 2 H2O + Phosphate + Quinolinate | cytosol | 2.5.1.72 | CAP2UW1_RS01285 | -
Nicotinate-nucleotide:pyrophosphate phosphoribosyltransferase (carboxylating) | H+ + PRPP + Quinolinate => CO2 + PPi + Nicotinate ribonucleotide | cytosol | 2.4.2.19 | CAP2UW1_RS02565 | -
Nicotinate D-ribonucleotide phosphohydrolase | H2O + Nicotinate ribonucleotide => Phosphate + Nicotinate D-ribonucleoside | cytosol | 3.1.3.5 | CAP2UW1_RS09365 and CAP2UW1_RS09425 | -
ATP:nicotinamide-nucleotide adenylyltransferase | ATP + Nicotinate ribonucleotide <=> PPi + Deamido-NAD | cytosol | 2.7.7.1, 2.7.7.18 | CAP2UW1_RS05550 | -
Deamido-NAD+:L-glutamine amido-ligase (AMP-forming) | H2O + ATP + L-Glutamine + Deamido-NAD => NAD + PPi + AMP + L-Glutamate + 2 H+ | cytosol | 6.3.5.1 | CAP2UW1_RS11475 | -
deamido-NAD+:ammonia ligase (AMP-forming) | ATP + NH3 + Deamido-NAD => NAD + PPi + AMP + 2 H+ | cytosol | 6.3.1.5, 6.3.5.1 | CAP2UW1_RS11475 | -
Nicotinate D-ribonucleotide:diphosphate phosphoribosyltransferase | PRPP + Niacin => PPi + Nicotinate ribonucleotide | cytosol | 2.4.2.11 | - | -